Organism: Manihot esculenta
Source: MapMan bin assignment (MapMan store resource 540)

Catalytic component PPX/HCR (1):
LOC110612339

Regulatory component PP4R2 (1):
- LOC110619970 (serine/threonine-protein phosphatase 4 regulatory subunit 2-A)

Regulatory component PP4R3 (2):
LOC110601481, LOC110612403

MapMan bin: Cell division > meiotic recombination > meiotic crossover > class I interference-sensitive crossover pathway > PP4 phosphatase complex
Identifier: 13.3.5.1.11
Parent bin: Cell division > meiotic recombination > meiotic crossover > class I interference-sensitive crossover pathway
Child terms with annotated genes: Cell division > meiotic recombination > meiotic crossover > class I interference-sensitive crossover pathway > PP4 phosphatase complex > catalytic component PPX/HCR (1); Cell division > meiotic recombination > meiotic crossover > class I interference-sensitive crossover pathway > PP4 phosphatase complex > regulatory component PP4R2 (1); Cell division > meiotic recombination > meiotic crossover > class I interference-sensitive crossover pathway > PP4 phosphatase complex > regulatory component PP4R3 (2)
